A KEGG organism pathway
Organism: Thermosipho africanus (Prokaryotes > Bacteria > Thermotogota > Thermosipho)
Projected from a reference pathway through KEGG orthologs, so not all of it need apply to this organism.

[Genes]
  folA (THA_624): dihydrofolate reductase [K00287; EC 1.5.1.3]
  glyA (THA_1054): serine hydroxymethyltransferase [K00600; EC 2.1.2.1]
  THA_1094: 5-methyltetrahydrofolate S-homocysteine methyltransferase [K00548; EC 2.1.1.13]

Name of this pathway: Folate transport and metabolism - Thermosipho africanus
KEGG pathway taf04981
Class: Organismal Systems > Digestive system
